# beta-Lactam resistance - Peptostreptococcus equinus
KEGG pathway peb01501
Organism: Peptostreptococcus equinus (Prokaryotes > Bacteria > Clostridia > Peptostreptococcus)
Genes are placed on KEGG's reference pathway by orthology. The organism may not use every step.
Class: Human Diseases > Drug resistance: antimicrobial

Interactions and regulation (reference wiring, genes placed by orthology):
* Key: -> activation, -| inhibition, => induced expression, =| repressed expression, --- binding, -+- dissociation, ..> indirect effect, -/- lost interaction, ... state change.
* beta-Lactam antibiotics -| O0R46_01785 [mrcA]; O0R46_06630 [mrdA]

Genes:
* O0R46_01785: transglycosylase domain-containing protein [K05366; EC 2.4.99.28, 3.4.16.4]
* O0R46_06630: penicillin-binding transpeptidase domain-containing protein [K05515; EC 3.4.16.4]
